# External stimuli response > pathogen > pattern-triggered immunity (PTI) network > bacterial elicitor response

Organism: Vanilla planifolia
Source: MapMan bin assignment (PLAZA 5.0)

External stimuli response > pathogen > pattern-triggered immunity (PTI) network > bacterial elicitor response > FLS2-BAK1 flagellin receptor complex (7):
HPP92_011237, HPP92_027694, HPP92_018142, HPP92_019246, HPP92_016819, HPP92_001681, HPP92_016805

External stimuli response > pathogen > pattern-triggered immunity (PTI) network > bacterial elicitor response > protein kinase (BSK1) (2):
HPP92_001737, HPP92_003506

External stimuli response > pathogen > pattern-triggered immunity (PTI) network > bacterial elicitor response > protein kinase (PCRK) (3):
HPP92_014813 HPP92_005093 HPP92_008479

Identifier: 26.9.1.1
Parent bin: External stimuli response > pathogen > pattern-triggered immunity (PTI) network
Child terms with annotated genes: External stimuli response > pathogen > pattern-triggered immunity (PTI) network > bacterial elicitor response > FLS2-BAK1 flagellin receptor complex (7); External stimuli response > pathogen > pattern-triggered immunity (PTI) network > bacterial elicitor response > protein kinase (BSK1) (2); External stimuli response > pathogen > pattern-triggered immunity (PTI) network > bacterial elicitor response > protein kinase (PCRK) (3)
